Organism: Pajaroellobacter abortibovis. Proteins placed by automatic annotation (unreviewed entries).

Member: cysteine desulfurase (EC 2.8.1.7). Genes: iscS (BCY86_03495, A0A1L6MWB2)
  (sulfur carrier)-H + L-cysteine = (sulfur carrier)-SH + L-alanine [RHEA:43892]

Pathway: iron-sulfur cluster biosynthesis (cofactor biosynthesis) in Pajaroellobacter abortibovis.
